Atoh1
Organism: Mus musculus (translated from human by orthology)
Evidence: text mining, prediction, high-throughput screens or automatic expansion of pathway diagrams; not curated as such by hand
Identifier: P48985
Protein name: Transcription factor Atoh1

Text-mined or predicted regulation:
- Neurog1 (Neurogenin-1) induces transcription of Atoh1 [GEREDB; PMID 20661473]
- Transcription factors without a cited paper, each regulates transcription of Atoh1: Ctcf, Runx1 [PAZAR, DoRothEA confidence D]